# Protein modification > cysteine disulfide formation > apoplast

Organism: Oryza sativa ssp. japonica
Source: MapMan bin assignment (PLAZA 5.0)

Protein modification > cysteine disulfide formation > apoplast > atypical quiescin sulfhydryl oxidase (QSOX) (1):
LOC4339541

Identifier: 18.12.4
Parent bin: Protein modification > cysteine disulfide formation
Child terms with annotated genes: Protein modification > cysteine disulfide formation > apoplast > atypical quiescin sulfhydryl oxidase (QSOX) (1)
